Alanine, aspartate and glutamate metabolism - Shewanella mesophila
KEGG pathway smes00250
Organism: Shewanella mesophila (Prokaryotes > Bacteria > other Gammaproteobacteria > Shewanella)
Derived from the reference map by orthology, which does not show that the pathway is active here.
Class: Metabolism > Amino acid metabolism

GABA (gamma-Aminobutyrate) shunt (module M00027, partly present)
Step 1: L-Glutamate => 4-Aminobutanoate. Reaction R00261. No gene is listed for this step.
Step 2: 4-Aminobutanoate <=> Succinate semialdehyde. 4-Aminobutanoate + 2-Oxoglutarate <=> Succinate semialdehyde + L-Glutamate (R01648, EC 2.6.1.19). Catalysed by 4-aminobutyrate aminotransferase / (S)-3-amino-2-methylpropionate transaminase / 5-aminovalerate transaminase: gabT (K0I73_16035).
Step 3: Succinate semialdehyde => Succinate. Succinate semialdehyde + NAD+ + H2O <=> Succinate + NADH + H+ (R00713, EC 1.2.1.16). Catalysed by succinate-semialdehyde dehydrogenase / glutarate-semialdehyde dehydrogenase: K0I73_16040. Alternatively: Succinate semialdehyde + NADP+ + H2O <=> Succinate + NADPH + H+ (R00714, EC 1.2.1.16, 1.2.1.79). Catalysed by succinate-semialdehyde dehydrogenase / glutarate-semialdehyde dehydrogenase: K0I73_16040.

Further reactions
* L-Glutamate <=> Ammonia + 2-Oxoglutarate. L-Glutamate + NAD+ + H2O <=> 2-Oxoglutarate + Ammonia + NADH + H+ (R00243, EC 1.4.1.2). Catalysed by glutamate dehydrogenase: K0I73_08405.
* L-Glutamate <=> Ammonia + 2-Oxoglutarate. L-Glutamate + NADP+ + H2O <=> 2-Oxoglutarate + Ammonia + NADPH + H+ (R00248, EC 1.4.1.13). Catalysed by glutamate synthase (NADPH) large chain: gltB (K0I73_14090); glutamate synthase (NADPH) small chain: K0I73_14095.
* L-Glutamine + 2-Oxoglutarate => L-Glutamate. 2 L-Glutamate + NADP+ <=> L-Glutamine + 2-Oxoglutarate + NADPH + H+ (R00114, EC 1.4.1.13). Catalysed by glutamate synthase (NADPH) large chain: gltB; glutamate synthase (NADPH) small chain: K0I73_14095.
* L-Glutamate => L-Glutamine. ATP + L-Glutamate + Ammonia <=> ADP + Orthophosphate + L-Glutamine (R00253, EC 6.3.1.2). Catalysed by glutamine synthetase: K0I73_14320, glnA (K0I73_17465).
* L-Glutamine => Ammonia + L-Glutamate. L-Glutamine + H2O <=> L-Glutamate + Ammonia (R00256, EC 3.5.1.2, 6.3.5.5). Catalysed by glutaminase: glsB (K0I73_13565); carbamoyl-phosphate synthase large subunit: carB (K0I73_05245); carbamoyl-phosphate synthase small subunit: carA (K0I73_05240).
* L-Glutamine => Carbamoyl phosphate. 2 ATP + L-Glutamine + HCO3- + H2O <=> 2 ADP + Orthophosphate + L-Glutamate + Carbamoyl phosphate (R00575, EC 6.3.5.5). Catalysed by carbamoyl-phosphate synthase large subunit: carB; carbamoyl-phosphate synthase small subunit: carA.
* L-Glutamine => D-Glucosamine 6-phosphate. L-Glutamine + D-Fructose 6-phosphate <=> L-Glutamate + D-Glucosamine 6-phosphate (R00768, EC 2.6.1.16). Catalysed by glutamine---fructose-6-phosphate transaminase (isomerizing): glmS (K0I73_18905).
* L-Glutamine => 5-Phosphoribosylamine. 5-Phosphoribosylamine + Diphosphate + L-Glutamate <=> L-Glutamine + 5-Phospho-alpha-D-ribose 1-diphosphate + H2O (R01072, EC 2.4.2.14). Catalysed by amidophosphoribosyltransferase: purF (K0I73_10860).
* (S)-1-Pyrroline-5-carboxylate <=> L-Glutamate. (S)-1-Pyrroline-5-carboxylate + NAD+ + 2 H2O <=> L-Glutamate + NADH + H+ (R00707, EC 1.2.1.88). Catalysed by RHH-type transcriptional regulator, proline utilization regulon repressor / proline dehydrogenase / delta 1-pyrroline-5-carboxylate dehydrogenase: putA (K0I73_03345).
* (S)-1-Pyrroline-5-carboxylate <=> L-Glutamate. (S)-1-Pyrroline-5-carboxylate + NADP+ + 2 H2O <=> L-Glutamate + NADPH + H+ (R00708, EC 1.2.1.88). Catalysed by RHH-type transcriptional regulator, proline utilization regulon repressor / proline dehydrogenase / delta 1-pyrroline-5-carboxylate dehydrogenase: putA.
* L-Alanine <=> Pyruvate. L-Alanine + 2-Oxoglutarate <=> Pyruvate + L-Glutamate (R00258, EC 2.6.1.2). Catalysed by alanine-synthesizing transaminase: K0I73_09760.
* Pyruvate => L-Alanine. L-Alanine + NAD+ + H2O <=> Pyruvate + Ammonia + NADH + H+ (R00396, EC 1.4.1.1). Catalysed by alanine dehydrogenase: ald (K0I73_09090).
* L-Alanine => Pyruvate. L-Alanine + Glyoxylate <=> Pyruvate + Glycine (R00369, EC 2.6.1.44). Catalysed by alanine-glyoxylate transaminase / serine-glyoxylate transaminase / serine-pyruvate transaminase: K0I73_01360.
* L-Aspartate <=> Oxaloacetate. L-Aspartate + 2-Oxoglutarate <=> Oxaloacetate + L-Glutamate (R00355, EC 2.6.1.1). Catalysed by aspartate aminotransferase: K0I73_09200.
* L-Aspartate => Oxaloacetate. L-Aspartate + H2O + Oxygen <=> Oxaloacetate + Ammonia + Hydrogen peroxide (R00357, EC 1.4.3.16). Catalysed by L-aspartate oxidase: nadB (K0I73_14015).
* L-Asparagine => L-Aspartate. L-Asparagine + H2O <=> L-Aspartate + Ammonia (R00485, EC 3.5.1.1). Catalysed by L-asparaginase: ansA (K0I73_09625); L-asparaginase / beta-aspartyl-peptidase: K0I73_10380.
* L-Aspartate <=> L-Asparagine. ATP + L-Aspartate + L-Glutamine + H2O <=> AMP + Diphosphate + L-Asparagine + L-Glutamate (R00578, EC 6.3.5.4). Catalysed by asparagine synthase (glutamine-hydrolysing): asnB (K0I73_11645).
* L-Aspartate => N6-(1,2-Dicarboxyethyl)-AMP. GTP + IMP + L-Aspartate <=> GDP + Orthophosphate + N6-(1,2-Dicarboxyethyl)-AMP (R01135, EC 6.3.4.4). Catalysed by adenylosuccinate synthase: K0I73_02870.
* N6-(1,2-Dicarboxyethyl)-AMP => Fumarate. N6-(1,2-Dicarboxyethyl)-AMP <=> Fumarate + AMP (R01083, EC 4.3.2.2). Catalysed by adenylosuccinate lyase: purB (K0I73_11400).
* L-Aspartate => N-Carbamoyl-L-aspartate. Carbamoyl phosphate + L-Aspartate <=> Orthophosphate + N-Carbamoyl-L-aspartate (R01397, EC 2.1.3.2). Catalysed by aspartate carbamoyltransferase catalytic subunit: pyrB (K0I73_13275); aspartate carbamoyltransferase regulatory subunit: pyrI (K0I73_13280).
* L-Aspartate => N-(L-Arginino)succinate. ATP + L-Citrulline + L-Aspartate <=> AMP + Diphosphate + N-(L-Arginino)succinate (R01954, EC 6.3.4.5). Catalysed by argininosuccinate synthase: K0I73_00990.
* N-(L-Arginino)succinate => Fumarate. N-(L-Arginino)succinate <=> Fumarate + L-Arginine (R01086, EC 4.3.2.1). Catalysed by argininosuccinate lyase: argH (K0I73_00995).

Compounds on the reference map, across all species
Ammonia; Pyruvate; L-Glutamate; 2-Oxoglutarate; Oxaloacetate; L-Alanine; Succinate; L-Aspartate; L-Glutamine; Fumarate; L-Asparagine; Citrate; Carbamoyl phosphate; Succinate semialdehyde; 4-Aminobutanoate; D-Glucosamine 6-phosphate; D-Aspartate; N-Carbamoyl-L-aspartate; 2-Oxoglutaramate; N-Acetyl-L-aspartate; 2-Oxosuccinamate; 5-Phosphoribosylamine; N-(L-Arginino)succinate; N6-(1,2-Dicarboxyethyl)-AMP; (S)-1-Pyrroline-5-carboxylate; N-Acetylaspartylglutamate; beta-Citryl-L-glutamate; N-Acetylaspartylglutamylglutamate

Related pathways
* Glycolysis / Gluconeogenesis; Citrate cycle (TCA cycle); Arginine biosynthesis; Purine metabolism; Pyrimidine metabolism; Glycine, serine and threonine metabolism; Monobactam biosynthesis; Lysine biosynthesis; Arginine and proline metabolism; Histidine metabolism; beta-Alanine metabolism; Cyanoamino acid metabolism; D-Amino acid metabolism; Glutathione metabolism; Amino sugar and nucleotide sugar metabolism; Pyruvate metabolism; Glyoxylate and dicarboxylate metabolism; Butanoate metabolism; C5-Branched dibasic acid metabolism; Nicotinate and nicotinamide metabolism; Pantothenate and CoA biosynthesis; Porphyrin metabolism; Nitrogen metabolism
